Ectoine biosynthesis in Streptomyces antimycoticus

Class: Amine and polyamine biosynthesis. Proteins placed by automatic annotation (unreviewed entries).

Sub-pathway: L-ectoine from L-aspartate 4-semialdehyde
Step 1 of 3: diaminobutyrate--2-oxoglutarate transaminase (EC 2.6.1.76). Genes: ectB (SANT12839_027460, A0A4D4K100)
  L-2,4-diaminobutanoate + 2-oxoglutarate = L-aspartate 4-semialdehyde + L-glutamate [RHEA:11160]
Step 2 of 3: diaminobutyrate acetyltransferase (EC 2.3.1.178). Genes: ectA (SANT12839_027450, A0A4D4K7J4)
  L-2,4-diaminobutanoate + acetyl-CoA = (2S)-4-acetamido-2-aminobutanoate + CoA + H(+) [RHEA:16901]
Step 3 of 3: ectoine synthase (EC 4.2.1.108). Genes: ectC (SANT12839_027470, A0A4D4JYX9)
  (2S)-4-acetamido-2-aminobutanoate = L-ectoine + H2O [RHEA:17281]
